RNA polymerase in Natranaerobius thermophilus JWNM-WN-LF

Genome GCF_000020005.1 (Clostridia); 8 of 16 orthologous groups present.

- RpoA, DNA-directed RNA polymerase, alpha subunit/40 kD subunit (COG0202): NTHER_RS01240 (WP_012446711.1, 315 aa)
- RpoB, DNA-directed RNA polymerase, beta subunit/140 kD subunit (COG0085): NTHER_RS01055 (WP_012446675.1, 1174 aa)
- RpoC, DNA-directed RNA polymerase, beta' subunit/160 kD subunit (COG0086): NTHER_RS01060 (WP_012446676.1, 1218 aa)
- RpoD, DNA-directed RNA polymerase, sigma subunit (sigma70/sigma32) (COG0568): NTHER_RS06140 (WP_012447673.1, 360 aa)
- RpoE, DNA-directed RNA polymerase specialized sigma subunit, sigma24 family (COG1595): NTHER_RS00750 (WP_012446622.1, 187 aa), NTHER_RS00980 (WP_012446666.1, 213 aa), NTHER_RS01415 (WP_041366802.1, 176 aa), NTHER_RS05235 (WP_012447486.1, 168 aa), NTHER_RS09590 (WP_148206844.1, 212 aa), NTHER_RS10500 (WP_012448486.1, 176 aa), NTHER_RS13150 (WP_012449001.1, 178 aa), NTHER_RS15530 (WP_083762616.1, 160 aa)
- RpoN, DNA-directed RNA polymerase specialized sigma subunit, sigma54 homolog (COG1508): NTHER_RS10280 (WP_012448444.1, 479 aa)
- RpoZ, DNA-directed RNA polymerase, subunit K/omega (COG1758): NTHER_RS06735 (WP_012447788.1, 63 aa)
- FliA, DNA-directed RNA polymerase specialized sigma subunit (COG1191): NTHER_RS03450 (WP_012447139.1, 266 aa), NTHER_RS07200 (WP_012447879.1, 250 aa)
Not found in this genome: RpoE (COG3343), RpoEps (COG5503), RpoF (COG1460), RPB5 (COG2012), RPB7 (COG1095), RPB9 (COG1594), RPB11 (COG1761), RPC10 (COG1996)
